Methane metabolism - Sphingomonas koreensis
KEGG pathway skr00680
Organism: Sphingomonas koreensis (Prokaryotes > Bacteria > Alphaproteobacteria > Sphingomonas)
Derived from the reference map by orthology, which does not show that the pathway is active here.
Class: Metabolism > Energy metabolism

[Serine biosynthesis, glycerate-3P => serine (module M00020, complete in this genome)]
1. 3-Phospho-D-glycerate => 3-Phosphonooxypyruvate. 3-Phospho-D-glycerate + NAD+ <=> 3-Phosphonooxypyruvate + NADH + H+ (R01513, EC 1.1.1.95). Catalysed by D-3-phosphoglycerate dehydrogenase / 2-oxoglutarate reductase: BRX40_03995.
2. 3-Phosphonooxypyruvate => O-Phospho-L-serine. O-Phospho-L-serine + 2-Oxoglutarate <=> 3-Phosphonooxypyruvate + L-Glutamate (R04173, EC 2.6.1.52). Catalysed by phosphoserine aminotransferase: BRX40_04000.
3. O-Phospho-L-serine => L-Serine. O-Phospho-L-serine + H2O <=> L-Serine + Orthophosphate (R00582, EC 3.1.3.3). Catalysed by phosphoserine phosphatase: BRX40_13470.

[Further reactions]
  Glycine => L-Serine. 5,10-Methylenetetrahydrofolate + Glycine + H2O <=> Tetrahydrofolate + L-Serine (R00945, EC 2.1.2.1). Catalysed by glycine hydroxymethyltransferase: glyA (BRX40_02715).
  2-Phospho-D-glycerate <=> Phosphoenolpyruvate. 2-Phospho-D-glycerate <=> Phosphoenolpyruvate + H2O (R00658, EC 4.2.1.11). Catalysed by enolase 1/2/3: BRX40_13185.
  Phosphoenolpyruvate => Oxaloacetate. Orthophosphate + Oxaloacetate <=> H2O + Phosphoenolpyruvate + CO2 (R00345, EC 4.1.1.31). Catalysed by phosphoenolpyruvate carboxylase: BRX40_01100.
  Oxaloacetate => (S)-Malate. (S)-Malate + NAD+ <=> Oxaloacetate + NADH + H+ (R00342, EC 1.1.1.37). Catalysed by malate dehydrogenase: BRX40_08475.
  Acetate <=> Acetyl phosphate. ATP + Acetate <=> ADP + Acetyl phosphate (R00315, EC 2.7.2.1). Catalysed by acetate kinase: BRX40_01935.
  Acetyl phosphate <=> Acetyl-CoA. Acetyl-CoA + Orthophosphate <=> CoA + Acetyl phosphate (R00230, EC 2.3.1.8). Catalysed by phosphate acetyltransferase: BRX40_01930.
  Acetate <=> Acetyl-CoA. ATP + Acetate + CoA <=> AMP + Diphosphate + Acetyl-CoA (R00235, EC 6.2.1.1). Catalysed by acetyl-CoA synthetase: BRX40_08600.
  (2R)-3-Sulfolactate => 3-Sulfopyruvate. (2R)-3-Sulfolactate + NAD+ <=> 3-Sulfopyruvate + NADH + H+ (R07136, EC 1.1.1.37). Catalysed by malate dehydrogenase: BRX40_08475.
  Glycerone phosphate <=> D-Fructose 1,6-bisphosphate. D-Fructose 1,6-bisphosphate <=> Glycerone phosphate + D-Glyceraldehyde 3-phosphate (R01068, EC 4.1.2.13). Catalysed by fructose-bisphosphate aldolase, class I: BRX40_11200.
  D-Fructose 1,6-bisphosphate => D-Fructose 6-phosphate. D-Fructose 1,6-bisphosphate + H2O <=> D-Fructose 6-phosphate + Orthophosphate (R00762, EC 3.1.3.11). Catalysed by fructose-1,6-bisphosphatase II / sedoheptulose-1,7-bisphosphatase: BRX40_01150.
  L-Serine => 5,10-Methylenetetrahydromethanopterin. L-Serine + 5,6,7,8-Tetrahydromethanopterin <=> 5,10-Methylenetetrahydromethanopterin + Glycine + H2O (R09099, EC 2.1.2.1). Catalysed by glycine hydroxymethyltransferase: glyA.
  2-Phospho-D-glycerate <=> 3-Phospho-D-glycerate (R01518, EC 5.4.2.11). Catalysed by 2,3-bisphosphoglycerate-dependent phosphoglycerate mutase: gpmA (BRX40_20635), gpmA (BRX40_22225); 2,3-bisphosphoglycerate-dependent phosphoglycerate mutase: BRX40_22715.
  S-(Hydroxymethyl)glutathione => S-Formylglutathione. S-(Hydroxymethyl)glutathione + NAD+ <=> S-Formylglutathione + NADH + H+ (R06983, EC 1.1.1.284). Catalysed by S-(hydroxymethyl)glutathione dehydrogenase / alcohol dehydrogenase: BRX40_05535, BRX40_10595.
  S-Formylglutathione => Formate. S-Formylglutathione + H2O <=> Formate + Glutathione (R00527, EC 3.1.2.12). Catalysed by S-formylglutathione hydrolase: BRX40_05520.

[Modules complete in this genome]
  Serine biosynthesis, glycerate-3P => serine (M00020)
